Organism: Solanum tuberosum
Source: MapMan bin assignment (PLAZA 5.0)

Component (1):
LOC102599792

Topoisomerase component (1):
PGSC0003DMG402016626

MapMan bin: Chromatin organisation > post-translational histone modification > histone arginine methylation > TDRD3-TOP3B methyl-arginine reader complex
Identifier: 12.3.4.3
Parent bin: Chromatin organisation > post-translational histone modification > histone arginine methylation
Child terms with annotated genes: Chromatin organisation > post-translational histone modification > histone arginine methylation > TDRD3-TOP3B methyl-arginine reader complex > reader component TDRD3 (1); Chromatin organisation > post-translational histone modification > histone arginine methylation > TDRD3-TOP3B methyl-arginine reader complex > topoisomerase component TOP3b (1)
